# Carbon fixation pathways in prokaryotes - Helicobacter suis
KEGG pathway hsh00720
Organism: Helicobacter suis (Prokaryotes > Bacteria > Campylobacterota > Helicobacter)
Derived from the reference map by orthology, which does not show that the pathway is active here.
Class: Metabolism > Energy metabolism

Phosphate acetyltransferase-acetate kinase pathway, acetyl-CoA => acetate (module M00579, complete in this genome):
(1) Acetyl-CoA <=> Acetyl phosphate. Acetyl-CoA + Orthophosphate <=> CoA + Acetyl phosphate (R00230, EC 2.3.1.8). Catalysed by phosphate acetyltransferase: pta (NHP194022_04960).
(2) Acetyl phosphate <=> Acetate. ATP + Acetate <=> ADP + Acetyl phosphate (R00315, EC 2.7.2.1). Catalysed by acetate kinase: NHP194022_04970.

Reductive citrate cycle (Arnon-Buchanan cycle) (module M00173, partly present):
(1) Acetyl-CoA => Pyruvate. 2 Reduced ferredoxin + Acetyl-CoA + CO2 + 2 H+ <=> 2 Oxidized ferredoxin + Pyruvate + CoA (R01196, EC 1.2.7.1, 1.2.7.11). Catalysed by pyruvate ferredoxin oxidoreductase alpha subunit: porA (NHP194022_07630); pyruvate ferredoxin oxidoreductase beta subunit: porB (NHP194022_07620); pyruvate ferredoxin oxidoreductase delta subunit: porD (NHP194022_07640); pyruvate ferredoxin oxidoreductase gamma subunit: porG (NHP194022_07650); 2-oxoglutarate/2-oxoacid ferredoxin oxidoreductase subunit alpha: oorA (NHP194022_07160); 2-oxoglutarate/2-oxoacid ferredoxin oxidoreductase subunit beta: oorB (NHP194022_07170). Alternatively: Pyruvate + CoA + Oxidized flavodoxin <=> Acetyl-CoA + CO2 + Reduced flavodoxin (R10866, EC 1.2.8.1). Catalysed by pyruvate synthase (flavodoxin) subunit B: porB; pyruvate synthase (flavodoxin) subunit C: porG; pyruvate synthase (flavodoxin) subunit D: porD.
(2) Pyruvate => Phosphoenolpyruvate. ATP + Pyruvate + H2O <=> AMP + Phosphoenolpyruvate + Orthophosphate (R00199, EC 2.7.9.2). Catalysed by pyruvate, water dikinase: ppsA (NHP194022_04570).
(3) Phosphoenolpyruvate => Oxaloacetate. Orthophosphate + Oxaloacetate <=> H2O + Phosphoenolpyruvate + CO2 (R00345, EC 4.1.1.31). Catalysed by phosphoenolpyruvate carboxylase: ppc (NHP194022_01780).
(4) Oxaloacetate => (S)-Malate. Reaction R00342. No gene is listed for this step.
(5) (S)-Malate <=> Fumarate. (S)-Malate <=> Fumarate + H2O (R01082, EC 4.2.1.2). Catalysed by fumarate hydratase, class II: fumC (NHP194022_15940).
(6) Fumarate <=> Succinate. Quinone + Succinate <=> Hydroquinone + Fumarate (R02164, EC 1.3.5.1). Catalysed by succinate dehydrogenase flavoprotein subunit: frdA (NHP194022_14120); succinate dehydrogenase iron-sulfur subunit: frdB (NHP194022_14110); succinate dehydrogenase subunit C: frdC (NHP194022_14130).
(7) Succinate => Succinyl-CoA. Reaction R00405. No gene is listed for this step.
(8) Succinyl-CoA => 2-Oxoglutarate. 2 Reduced ferredoxin + Succinyl-CoA + CO2 + 2 H+ <=> 2 Oxidized ferredoxin + 2-Oxoglutarate + CoA (R01197, EC 1.2.7.11, 1.2.7.3). Catalysed by 2-oxoglutarate/2-oxoacid ferredoxin oxidoreductase subunit alpha: oorA; 2-oxoglutarate/2-oxoacid ferredoxin oxidoreductase subunit beta: oorB; 2-oxoglutarate ferredoxin oxidoreductase subunit delta: oorD (NHP194022_07150); 2-oxoglutarate ferredoxin oxidoreductase subunit gamma: oorC (NHP194022_07180).
(9) 2-Oxoglutarate => Isocitrate. Isocitrate + NADP+ <=> 2-Oxoglutarate + CO2 + NADPH + H+ (R00267, EC 1.1.1.42). Catalysed by isocitrate dehydrogenase: icd (NHP194022_04010).
(10) Isocitrate => cis-Aconitate. Isocitrate <=> cis-Aconitate + H2O (R01900, EC 4.2.1.3). Catalysed by aconitate hydratase 2 / 2-methylisocitrate dehydratase: acnB (NHP194022_05530).
(11) cis-Aconitate => Citrate. Citrate <=> cis-Aconitate + H2O (R01325, EC 4.2.1.3). Catalysed by aconitate hydratase 2 / 2-methylisocitrate dehydratase: acnB.
(12) Citrate => (3S)-Citryl-CoA. Reaction R01322. No gene is listed for this step.
(13) (3S)-Citryl-CoA => Oxaloacetate + Acetyl-CoA. Reaction R00354. No gene is listed for this step.

Further reactions:
  Acetyl-CoA => Malonyl-CoA. ATP + Acetyl-CoA + HCO3- <=> ADP + Orthophosphate + Malonyl-CoA (R00742, EC 6.4.1.2). Catalysed by acetyl-CoA carboxylase, biotin carboxylase subunit: accC (NHP194022_00280); acetyl-CoA carboxylase carboxyl transferase subunit alpha: accA (NHP194022_04830); acetyl-CoA carboxylase carboxyl transferase subunit beta: accD (NHP194022_14990); acetyl-CoA carboxylase biotin carboxyl carrier protein: accB (NHP194022_00270).
  10-Formyltetrahydrofolate => 5,10-Methenyltetrahydrofolate. 5,10-Methenyltetrahydrofolate + H2O <=> 10-Formyltetrahydrofolate + H+ (R01655, EC 3.5.4.9). Catalysed by methylenetetrahydrofolate dehydrogenase (NADP+) / methenyltetrahydrofolate cyclohydrolase: folD (NHP194022_15340).
  5,10-Methenyltetrahydrofolate => 5,10-Methylenetetrahydrofolate. 5,10-Methylenetetrahydrofolate + NADP+ <=> 5,10-Methenyltetrahydrofolate + NADPH (R01220, EC 1.5.1.5). Catalysed by methylenetetrahydrofolate dehydrogenase (NADP+) / methenyltetrahydrofolate cyclohydrolase: folD.

Modules complete in this genome:
  Phosphate acetyltransferase-acetate kinase pathway, acetyl-CoA => acetate (M00579)
